Organism: Ganoderma sinense ZZ0214-1. Proteins placed by automatic annotation (unreviewed entries).

Member: ribonucleoside-diphosphate reductase (EC 1.17.4.1). Genes: GSI_15115 (A0A2G8RLN2), GSI_11998 (A0A2G8RXK9), GSI_12238 (A0A2G8RY89), GSI_12239 (A0A2G8RY90), GSI_06567 (A0A2G8SDN5)
  a 2'-deoxyribonucleoside 5'-diphosphate + [thioredoxin]-disulfide + H2O = a ribonucleoside 5'-diphosphate + [thioredoxin]-dithiol [RHEA:23252]

Pathway: DNA replication (genetic information processing) in Ganoderma sinense ZZ0214-1.
